Organism: Pseudomonas batumici. Proteins placed by automatic annotation (unreviewed entries).

Sub-pathway: ADP-L-glycero-beta-D-manno-heptose from D-glycero-beta-D-manno-heptose 7-phosphate
Step 3 of 4: D-glycero-beta-D-manno-heptose 1-phosphate adenylyltransferase (EC 2.7.7.70); D-glycero-beta-D-manno-heptose-7-phosphate kinase (EC 2.7.1.167). Genes: hldE (UCMB321_0620, A0A0C2EI07)
  D-glycero-beta-D-manno-heptose 1-phosphate + ATP + H(+) = ADP-D-glycero-beta-D-manno-heptose + diphosphate [RHEA:27465]
  D-glycero-beta-D-manno-heptose 7-phosphate + ATP = D-glycero-beta-D-manno-heptose 1,7-bisphosphate + ADP + H(+) [RHEA:27473]

Pathway: ADP-L-glycero-beta-D-manno-heptose biosynthesis (nucleotide-sugar biosynthesis) in Pseudomonas batumici.
